Organism: Macrococcoides goetzii. Proteins placed by automatic annotation (unreviewed entries).

Member: glycine hydroxymethyltransferase (EC 2.1.2.1). Genes: glyA (BFS35_010440, A0A395G793)
  (6R)-5,10-methylene-5,6,7,8-tetrahydrofolate + glycine + H2O = (6S)-5,6,7,8-tetrahydrofolate + L-serine [RHEA:15481]
Member: formate--tetrahydrofolate ligase (EC 6.3.4.3). Genes: fhs (BFS35_000495, A0A2G5NP55)
  (6S)-5,6,7,8-tetrahydrofolate + formate + ATP = (6R)-10-formyltetrahydrofolate + ADP + phosphate [RHEA:20221]
Member: methenyltetrahydrofolate cyclohydrolase (EC 3.5.4.9); methylenetetrahydrofolate dehydrogenase (NADP(+)) (EC 1.5.1.5). Genes: folD (BFS35_005015, A0A2G5NMT8)
  (6R)-5,10-methenyltetrahydrofolate + H2O = (6R)-10-formyltetrahydrofolate + H(+) [RHEA:23700]
  (6R)-5,10-methylene-5,6,7,8-tetrahydrofolate + NADP(+) = (6R)-5,10-methenyltetrahydrofolate + NADPH [RHEA:22812]

Pathway: tetrahydrofolate interconversion (one-carbon metabolism) in Macrococcoides goetzii.
